Pathway: Acute myeloid leukemia - Otolemur garnettii (small-eared galago)
KEGG pathway oga05221
Organism: Otolemur garnettii (small-eared galago) (Eukaryotes > Animals > Mammals > Primates)
Genes are placed on KEGG's reference pathway by orthology. The organism may not use every step.
Class: Human Diseases > Cancer: specific types

Acute myeloid leukemia (AML) is a disease that is characterized by uncontrolled proliferation of clonal neoplastic cells and accumulation in the bone marrow of blasts with an impaired differentiation program. AML accounts for approximately 80% of all adult leukemias and remains the most common cause of leukemia death. Two major types of genetic events have been described that are crucial for leukemic transformation. A proposed necessary first event is disordered cell growth and upregulation of cell survival genes. The most common of these activating events were observed in the RTK Flt3, in N-Ras and K-Ras, in Kit, and sporadically in other RTKs. Alterations in myeloid transcription factors governing hematopoietic differentiation provide second necessary event for leukemogenesis. Transcription factor fusion proteins such as AML-ETO, PML-RARalpha or PLZF-RARalpha block myeloid cell differentiation by repressing target genes. In other cases, the transcription factors themselves are mutated.

Interactions and regulation (reference wiring, genes placed by orthology):
- Key: -> activation, -| inhibition, => induced expression, =| repressed expression, --- binding, -+- dissociation, ..> indirect effect, -/- lost interaction, ... state change.
- KIT -> PIK3CB group (PIK3CB, PIK3CD, PIK3CA, PIK3R1, PIK3R3, PIK3R2); GRB2; STAT3/STAT5A/100955743 [STAT5B]
- GRB2 -> SOS2/SOS1
- SOS2/SOS1 -> HRAS/KRAS/NRAS
- HRAS/KRAS/NRAS -> PIK3CB group; BRAF/RAF1/ARAF
- PIK3CB group is linked to AKT1/AKT3/AKT2 via Phosphatidylinositol-3,4,5-trisphosphate
- AKT1/AKT3/AKT2 -> CHUK/IKBKB/IKBKG; MTOR (phosphorylation)
- AKT1/AKT3/AKT2 -| BAD (phosphorylation)
- CHUK/IKBKB/IKBKG ..> NFKB1/RELA
- MTOR -> RPS6KB2/RPS6KB1
- MTOR -| EIF4EBP1
- BRAF/RAF1/ARAF -> MAP2K1/MAP2K2 (phosphorylation)
- MAP2K1/MAP2K2 -> MAPK1/MAPK3 (phosphorylation)
- STAT3/STAT5A/100955743 [STAT5B] => PIM1; PIM2
- FLT3 -> PIK3CB group; GRB2; STAT3/STAT5A/100955743 [STAT5B]
- FLT3 -| CEBPA; SPI1
- SPI1 -/- CD14; ITGAM; 100946990 [FCGR1A]
- CEBPA -/- PER2
- NRAS -> PIK3CB group; BRAF/RAF1/ARAF
- KRAS -> PIK3CB group; BRAF/RAF1/ARAF
- RUNX1 -/- CSF1R; MPO; CSF2
- RUNX1/RUNX1T1 -| CEBPA; SPI1
- RUNX1/RUNX1T1 => JUP
- JUP => CCND1; MYC; PPARD
- JUP --- TCF7 group (TCF7, TCF7L1, TCF7L2, LEF1)
- SPI1 -/- CSF1R
- RARA/PML => CCNA1/CCNA2; JUP; RARA/ZBTB16; MYC
- RARA/PML -| SPI1
- RARA/PML =| CEBPE; BCL2A1
- RARA/ZBTB16 => CCNA1/CCNA2; JUP
- RARA/ZBTB16 =| DUSP6

Genes:
- PIK3CB (100947138): phosphatidylinositol 4,5-bisphosphate 3-kinase catalytic subunit beta isoform [K00922; EC 2.7.1.153]
- PIK3CD (100953367): phosphatidylinositol 4,5-bisphosphate 3-kinase catalytic subunit delta isoform [K00922; EC 2.7.1.153]
- PIK3CA (100954109): phosphatidylinositol 4,5-bisphosphate 3-kinase catalytic subunit alpha isoform [K00922; EC 2.7.1.153]
- BAD (100962306): bcl2-associated agonist of cell death [K02158]
- BCL2A1 (100949091): bcl-2-related protein A1 [K02162]
- NFKB1 (100951061): nuclear factor NF-kappa-B p105 subunit isoform X1 [K02580]
- TCF7 (100947392): transcription factor 7 isoform X1 [K02620]
- PER2 (100950959): period circadian protein homolog 2 isoform X1 [K02633]
- PIK3R1 (100949858): phosphatidylinositol 3-kinase regulatory subunit alpha isoform X1 [K02649]
- PIK3R3 (100952580): phosphatidylinositol 3-kinase regulatory subunit gamma isoform X2 [K02649]
- PIK3R2 (100956838): phosphatidylinositol 3-kinase regulatory subunit beta isoform X1 [K02649]
- HRAS (100951644): GTPase HRas isoform X1 [K02833]
- SOS2 (100943020): son of sevenless homolog 2 [K03099]
- SOS1 (100958517): son of sevenless homolog 1 isoform X1 [K03099]
- GRB2 (100948701): growth factor receptor-bound protein 2 [K04364]
- BRAF (100955336): serine/threonine-protein kinase B-raf isoform X1 [K04365; EC 2.7.11.1]
- RAF1 (100941062): RAF proto-oncogene serine/threonine-protein kinase isoform X1 [K04366; EC 2.7.11.1]
- MAP2K1 (100959926): dual specificity mitogen-activated protein kinase kinase 1 [K04368; EC 2.7.12.2]
- MAP2K2 (100956072): dual specificity mitogen-activated protein kinase kinase 2 isoform X2 [K04369; EC 2.7.12.2]
- MAPK1 (100951533): mitogen-activated protein kinase 1 [K04371; EC 2.7.11.24]
- MAPK3 (100957343): mitogen-activated protein kinase 3 [K04371; EC 2.7.11.24]
- MYC (100952981): myc proto-oncogene protein [K04377]
- CD14 (100958429): monocyte differentiation antigen CD14 [K04391]
- AKT1 (100945977): RAC-alpha serine/threonine-protein kinase [K04456; EC 2.7.11.1]
- AKT3 (100955276): RAC-gamma serine/threonine-protein kinase [K04456; EC 2.7.11.1]
- AKT2 (100959825): RAC-beta serine/threonine-protein kinase isoform X1 [K04456; EC 2.7.11.1]
- CHUK (100949554): inhibitor of nuclear factor kappa-B kinase subunit alpha isoform X1 [K04467; EC 2.7.11.10]
- TCF7L1 (100940553): transcription factor 7-like 1 [K04490]
- TCF7L2 (100943434): transcription factor 7-like 2 isoform X11 [K04491]
- LEF1 (100958411): lymphoid enhancer-binding factor 1 isoform X1 [K04492]
- CCND1 (100958947): G1/S-specific cyclin-D1 [K04503]
- PPARD (100951033): peroxisome proliferator-activated receptor delta isoform X2 [K04504]
- RPS6KB2 (100940650): ribosomal protein S6 kinase beta-2 isoform X5 [K04688; EC 2.7.11.1]
- RPS6KB1 (100945805): ribosomal protein S6 kinase beta-1 isoform X1 [K04688; EC 2.7.11.1]
- STAT3 (100958469): signal transducer and activator of transcription 3 isoform X1 [K04692]
- PIM1 (100947981): serine/threonine-protein kinase pim-1 [K04702; EC 2.7.11.1]
- RELA (100957990): transcription factor p65 isoform X3 [K04735]
- CSF1R (100952454): macrophage colony-stimulating factor 1 receptor [K05090; EC 2.7.10.1]
- KIT (100961872): mast/stem cell growth factor receptor Kit isoform X1 [K05091; EC 2.7.10.1]
- FLT3 (100947062): receptor-type tyrosine-protein kinase FLT3 isoform X1 [K05092; EC 2.7.10.1]
- CSF2 (100958428): granulocyte-macrophage colony-stimulating factor [K05427]
- ITGAM (100950220): integrin alpha-M isoform X1 [K06461]
- 100946990: high affinity immunoglobulin gamma Fc receptor I-like [K06498]
- CCNA1 (100942167): cyclin-A1 [K06627]
- CCNA2 (100966485): cyclin-A2 [K06627]
- MTOR (100957753): serine/threonine-protein kinase mTOR [K07203; EC 2.7.11.1]
- EIF4EBP1 (100963859): eukaryotic translation initiation factor 4E-binding protein 1 [K07205]
- IKBKB (100946157): inhibitor of nuclear factor kappa-B kinase subunit beta [K07209; EC 2.7.11.10]
- IKBKG (100958883): NF-kappa-B essential modulator isoform X1 [K07210]
- KRAS (100953050): GTPase KRas isoform X3 [K07827]
- NRAS (100949583): GTPase NRas isoform X1 [K07828]
- RUNX1 (100940749): runt-related transcription factor 1 [K08367]
- RARA (100948279): retinoic acid receptor alpha isoform X2 [K08527]
- PIM2 (100949387): serine/threonine-protein kinase pim-2 [K08806; EC 2.7.11.1]
- ARAF (100947929): serine/threonine-protein kinase A-Raf [K08845; EC 2.7.11.1]
- CEBPA (100954648): CCAAT/enhancer-binding protein alpha [K09055]
- SPI1 (100965330): transcription factor PU.1 isoform X2 [K09438]
- CEBPE (100962438): CCAAT/enhancer binding protein (C/EBP), epsilon [K10051]
- RUNX1T1 (100950251): LOW QUALITY PROTEIN: protein CBFA2T1 [K10053]
- PML (100964010): protein PML isoform X1 [K10054; EC 2.3.2.-]
- ZBTB16 (100942092): zinc finger and BTB domain-containing protein 16 [K10055]
- JUP (100965477): junction plakoglobin [K10056]
- MPO (100962386): myeloperoxidase [K10789; EC 1.11.2.2]
- STAT5A (100958999): signal transducer and activator of transcription 5A [K11223]
- 100955743: signal transducer and activator of transcription 5B [K11224]
- DUSP6 (100949185): dual specificity protein phosphatase 6 [K21946; EC 3.1.3.16, 3.1.3.48]
